Organism: Zea mays Oh7B
Source: MaizeGDB_E2P2_Oh7B E2P2 pathway table (computationally predicted pathway/genome database)

Reactions in order:
1. L-aspartate + IMP + GTP => adenylosuccinate + phosphate + GDP + 2 H+ (EC 6.3.4.4)
   enzyme: adenylosuccinate synthase, encoded by Zm00038ab006100, Zm00038ab055570
2. adenylosuccinate => AMP + fumarate (EC 4.3.2.2)
   enzyme: adenylosuccinate lyase, encoded by Zm00038ab015550, Zm00038ab412540
3. ATP + AMP <=> 2 ADP (EC 2.7.4.3)
   enzyme: adenylate kinase, encoded by Zm00038ab002540, Zm00038ab068480, Zm00038ab068500, Zm00038ab136280, Zm00038ab162020, Zm00038ab180050, Zm00038ab244480, Zm00038ab265680, Zm00038ab266430, Zm00038ab312590, Zm00038ab370350, Zm00038ab387370, Zm00038ab393090, Zm00038ab431400, Zm00038ab443900

Genes (19): Zm00038ab006100, Zm00038ab055570, Zm00038ab015550, Zm00038ab412540, Zm00038ab002540, Zm00038ab068480, Zm00038ab068500, Zm00038ab136280, Zm00038ab162020, Zm00038ab180050, Zm00038ab244480, Zm00038ab265680, Zm00038ab266430, Zm00038ab312590, Zm00038ab370350, Zm00038ab387370, Zm00038ab393090, Zm00038ab431400, Zm00038ab443900

This is the pathway adenosine ribonucleotides de novo biosynthesis

Identifier: PWY-7219
Pathway class: Purine Riboucleotide De Novo Biosynthesis
Linked pathways: IMP -> Inosine-5'-phosphate Biosynthesis; L-aspartate -> L-aspartate biosynthesis; ADP -> ATP biosynthesis -> adenosine deoxyribonucleotides de novo biosynthesis
Evidence in the reference record: experimental

Summary (from the reference record of this pathway):
The first purine nucleotide that is synthesized de novo is IMP (IMP). IMP is converted to adenylo-succinate by the enzyme adenylosuccinate synthetase, and the later is converted to the first adenosine nucleotide, AMP (AMP), by the action of adenylosuccinate lyase. AMP is phosphorylated to ADP and subsequently to ATP. The first reaction is catalyzed by adenylate kinase. Reactions that convert ADP to ATP are numerous and found in multiple pathways, including fueling pathways such as anaerobic respiration, TCA-cycle based aerobic respiration, fermentation, and glycolysis. However, a major source for this conversion is the ATP synthase complex, which is membrane bound and utilizes the proton gradient across membranes to phosphorylate ADP. This is the reaction depicted in this pathway. ADP can also be converted to the deoxy form. In bacterial systems genetic studies indicate that the majority of de novo purine biosynthetic genes are unlinked but may act as a single unit of regulation controlled by the `purR' repressor protein [PMID 2404765].
